Catabolism of benzyl esters into benzoates (areCBA operon) (SMP0646674)

Organism: Escherichia coli (strain K12 / MC4100 / BW2952)
Category: Metabolite Pathway / Metabolic
Propagated by homology from SMP0290485

Description
The areCBA operon in Acinetobacter sp. strain ADP1 is activated in response to the presence of aromatic compounds, particularly benzyl acetate, which diffuses into the bacterial cell when its extracellular concentration reaches a threshold level. Upon entry into the cell, benzyl acetate serves as an inducer that triggers the transcriptional activation of the operon through the action of the regulatory protein AreR. AreR, a member of the NtrC/XylR family, binds to specific regulatory sequences located upstream of the promoter region of the areCBA operon, enhancing the RNA polymerase recruitment and initiation of transcription. The operon comprises three genes: areA, areB, and areC. The AreA protein, an esterase, catalyzes the hydrolysis of benzyl acetate, converting it into benzyl alcohol and acetic acid, thereby initiating the degradation process. Subsequently, the alcohol is converted into benzaldehyde by the action of AreB, an alcohol dehydrogenase, which facilitates the oxidation of benzyl alcohol to its corresponding aldehyde. Finally, AreC, a dehydrogenase, further processes benzaldehyde into salicylate, which integrates into the β-ketoadipate pathway for subsequent degradation, allowing the bacteria to utilize these aromatic compounds as carbon sources. This structured sequence of reactions, coupled with AreR's regulatory function, ensures efficient catabolism of benzyl alkanoates, allowing Acinetobacter sp. strain ADP1 to thrive in environments rich in these compounds. The coordinate induction of the areCBA operon through AreR exemplifies a finely tuned mechanism that responds dynamically to environmental cues, ultimately facilitating the bacterium's adaptability and metabolic versatility.

Proteins
DNA-directed RNA polymerase subunit omega (rpoZ, P0A800); Gamma-aminobutyraldehyde dehydrogenase (patD, P77674); L-threonine 3-dehydrogenase (tdh, P07913); Reductase; Oxidoreductase

Genes in the diagram
areC

Compounds and other labels in the diagram
Acetic acid; Benzaldehyde; Benzyl acetate; Benzyl alcohol; Hydrogen Ion; NAD; NADH; Nitric oxide; Promoter; Protein; Water; Zinc (II) ion